A KEGG organism pathway
Organism: Christiangramia forsetii (Prokaryotes > Bacteria > Bacteroidota > Christiangramia)
Derived from the reference map by orthology, which does not show that the pathway is active here.

## Reactions
* L-Asparagine => L-Aspartate. L-Asparagine + H2O <=> L-Aspartate + Ammonia (R00485, EC 3.5.1.1). Catalysed by L-asparaginase: ansA (GFO_0086); L-asparaginase / beta-aspartyl-peptidase: ybiK (GFO_0747), GFO_3399.
* 3-Cyano-L-alanine => gamma-Glutamyl-beta-cyanoalanine. 3-Cyano-L-alanine + L-Glutamate <=> gamma-Glutamyl-beta-cyanoalanine + H2O (R03970, EC 2.3.2.2). Catalysed by gamma-glutamyltranspeptidase / glutathione hydrolase: ggt (GFO_1955).
* 3-Aminopropiononitrile => gamma-Glutamyl-beta-aminopropiononitrile. 3-Aminopropiononitrile + L-Glutamate <=> gamma-Glutamyl-beta-aminopropiononitrile + H2O (R03971, EC 2.3.2.2). Catalysed by gamma-glutamyltranspeptidase / glutathione hydrolase: ggt.
* Dhurrin => (S)-4-Hydroxymandelonitrile. Dhurrin + H2O <=> (S)-4-Hydroxymandelonitrile + beta-D-Glucose (R10035, EC 3.2.1.21). Catalysed by beta-glucosidase: bglX (GFO_0367), bglX (GFO_3467).
* Glycine <=> L-Serine. 5,10-Methylenetetrahydrofolate + Glycine + H2O <=> Tetrahydrofolate + L-Serine (R00945, EC 2.1.2.1). Catalysed by glycine hydroxymethyltransferase: glyA (GFO_2262).
* Prunasin => Mandelonitrile. Prunasin + H2O <=> Mandelonitrile + D-Glucose (R02558, EC 3.2.1.21). Catalysed by beta-glucosidase: bglX.
* Amygdalin => Prunasin. Prunasin + D-Glucose <=> Amygdalin + H2O (R02985, EC 3.2.1.21). Catalysed by beta-glucosidase: bglX.
* Lotaustralin => (2R)-2-Hydroxy-2-methylbutanenitrile. Lotaustralin + H2O <=> (2R)-2-Hydroxy-2-methylbutanenitrile + beta-D-Glucose (R10039, EC 3.2.1.21). Catalysed by beta-glucosidase: bglX.
* Linamarin => Acetone cyanohydrin. Linamarin + H2O <=> Acetone cyanohydrin + beta-D-Glucose (R10040, EC 3.2.1.21). Catalysed by beta-glucosidase: bglX.

## Compounds on the reference map, across all species
Ammonia; Glycine; L-Aspartate; L-Serine; L-Phenylalanine; L-Tyrosine; L-Cysteine; L-Asparagine; L-Valine; Glutamate; L-Isoleucine; Formamide; Mandelonitrile; Prunasin; Hydrogen cyanide; Alanine; Linamarin; 3-Cyano-L-alanine; Acetone cyanohydrin; N-Hydroxy-L-tyrosine; (E)-2-Methylpropanal oxime; (S)-4-Hydroxymandelonitrile; (E)-4-Hydroxyphenylacetaldoxime; Dhurrin; 3-Aminopropiononitrile; gamma-Glutamyl-beta-cyanoalanine; alpha-Aminopropiononitrile; gamma-Amino-gamma-cyanobutanoate; gamma-Glutamyl-beta-aminopropiononitrile; Amygdalin; Lotaustralin; N,N-Dihydroxy-L-tyrosine; Phenylacetonitrile; (Z)-Phenylacetaldehyde oxime; (2R)-2-Hydroxy-2-methylbutanenitrile; (E)-2-Methylbutanal oxime; N-Hydroxy-L-phenylalanine; (E)-Phenylacetaldoxime; N,N-Dihydroxy-L-phenylalanine; N-Hydroxy-L-isoleucine; N,N-Dihydroxy-L-isoleucine; (Z)-2-Methylbutanal oxime; N-Hydroxy-L-valine; N,N-Dihydroxy-L-valine; (Z)-2-Methylpropanal oxime

This pathway is Cyanoamino acid metabolism - Christiangramia forsetii.
KEGG pathway gfo00460
Class: Metabolism > Metabolism of other amino acids

## Related pathways
* Alanine, aspartate and glutamate metabolism; Glycine, serine and threonine metabolism; Cysteine and methionine metabolism; Valine, leucine and isoleucine biosynthesis; Tyrosine metabolism; Phenylalanine metabolism; beta-Alanine metabolism; Selenocompound metabolism; D-Amino acid metabolism; Glutathione metabolism; Nitrogen metabolism
